Tetrahydrofolate interconversion in Amycolatopsis suaedae

Class: One-carbon metabolism. Proteins placed by automatic annotation (unreviewed entries).

Member: glycine hydroxymethyltransferase (EC 2.1.2.1). Genes: glyA (EWH70_21940, A0A4Q7J2F7), glyA (EWH70_35240, A0A4V2EKU1)
  (6R)-5,10-methylene-5,6,7,8-tetrahydrofolate + glycine + H2O = (6S)-5,6,7,8-tetrahydrofolate + L-serine [RHEA:15481]
Member: methylenetetrahydrofolate reductase (NADH) (EC 1.5.1.54); methylenetetrahydrofolate reductase [NAD(P)H] (EC 1.5.1.20). Genes: EWH70_31630 (A0A4Q7IYD4)
  (6S)-5-methyl-5,6,7,8-tetrahydrofolate + NAD(+) = (6R)-5,10-methylene-5,6,7,8-tetrahydrofolate + NADH + H(+) [RHEA:19821]
Member: methenyltetrahydrofolate cyclohydrolase (EC 3.5.4.9); methylenetetrahydrofolate dehydrogenase (NADP(+)) (EC 1.5.1.5). Genes: folD (EWH70_18115, A0A4Q7J7J5)
  (6R)-5,10-methenyltetrahydrofolate + H2O = (6R)-10-formyltetrahydrofolate + H(+) [RHEA:23700]
  (6R)-5,10-methylene-5,6,7,8-tetrahydrofolate + NADP(+) = (6R)-5,10-methenyltetrahydrofolate + NADPH [RHEA:22812]
